One subsystem of AGORA2 Lachnospiraceae nov ERR1022398, a genome-scale metabolic model of Lachnospiraceae nov ERR1022398, version 2.01: 9 reactions and 8 genes.
Reactions are grouped by the subsystem they have in other AGORA2 strains.

1. Amylomaltase (maltotriose), EC 2.4.1.25
   Maltose + maltotriose → D-glucose + Maltotetraose  (cytoplasm)
   Genes: ERR1022398.contigs.RAST.CDS.2677 or ERR1022398.contigs.RAST.CDS.2493

2. beta-glucosidase (methyl-alpha-D-glucoside), EC 3.2.1.21
   H2O + alpha-Methyl-D-glucoside ⇌ D-glucose + methanol  (cytoplasm)
   Genes: ERR1022398.contigs.RAST.CDS.1753

3. beta-glucosidase, EC 3.2.1.21
   H2O + beta-Methylglucoside ⇌ D-glucose + methanol  (cytoplasm)
   Genes: ERR1022398.contigs.RAST.CDS.1753

4. Amylomaltase (maltotetraose), EC 2.4.1.25
   Maltose + Maltotetraose → D-glucose + maltopentaose  (cytoplasm)
   Genes: ERR1022398.contigs.RAST.CDS.2677 or ERR1022398.contigs.RAST.CDS.2493

5. Amylomaltase (maltopentaose), EC 2.4.1.25
   Maltose + maltopentaose → D-glucose + Maltohexaose  (cytoplasm)
   Genes: ERR1022398.contigs.RAST.CDS.2677 or ERR1022398.contigs.RAST.CDS.2493

6. Amylomaltase (maltohexaose), EC 2.4.1.25
   Maltose + Maltohexaose → D-glucose + maltoheptaose  (cytoplasm)
   Genes: ERR1022398.contigs.RAST.CDS.2493 or ERR1022398.contigs.RAST.CDS.2677

7. 1,4-beta-D-Glucan glucohydrolase, EC 3.2.1.21
   cellobiose + H2O → 2 D-glucose  (cytoplasm)
   Genes: ERR1022398.contigs.RAST.CDS.1753

8. glycogen synthase (ADPGlc), EC 2.4.1.21
   ADP alpha-D-glucoside(2-) → ADP + Glycogen + H+  (cytoplasm)
   Genes: ERR1022398.contigs.RAST.CDS.2657 or ERR1022398.contigs.RAST.CDS.1957 or ERR1022398.contigs.RAST.CDS.1183

9. glycogen phosphorylase
   Glycogen + phosphate → D-Glucose 1-phosphate  (cytoplasm)
   Genes: ERR1022398.contigs.RAST.CDS.2649 or ERR1022398.contigs.RAST.CDS.2883

Subsystem: Starch and sucrose metabolism